CTP biosynthesis via de novo pathway in Dipodomys ordii

Class: Pyrimidine metabolism. Proteins placed by automatic annotation (unreviewed entries).

Sub-pathway: CTP from UDP
Step 2 of 2: CTP synthase (glutamine hydrolyzing) (EC 6.3.4.2). Genes: Ctps1 (A0A1S3F9C1), Ctps2 (A0A1S3GFT5)
  UTP + L-glutamine + ATP + H2O = CTP + L-glutamate + ADP + phosphate + 2 H(+) [RHEA:26426]
